One subsystem of 16bestgem Fistulifera solaris, a genome-scale metabolic model of Fistulifera solaris: 5 reactions and 28 genes.

reaction | equation | compartment | EC | gene rule | PMID
transketolase | D-sedoheptulose 7-phosphate + D-glyceraldehyde 3-phosphate <-> D-ribose 5-phosphate + D-xylulose 5-phosphate | cytosol | - | (FisN_5Lh466 and FisN_5Hh466) or (FisN_25Hh076 and FisN_25Lh076) or (FisN_7Hh299 and FisN_7Lh299) or (FisN_19Hh077 and FisN_15Hh319 and FisN_15Lh319 and FisN_19Lh077) or (FisN_22Hh224 and FisN_22Lh224) | -
ribose 5-phosphate isomerase A | D-ribose 5-phosphate <-> D-ribulose 5-phosphate | cytosol | - | (FisN_6Hh358 and FisN_6Lh358) or (FisN_13Lh055 and FisN_13Hh055) or (FisN_5Lh470 and FisN_5Hh470) | -
ribulose-phosphate 3-epimerase | D-ribulose 5-phosphate <-> D-xylulose 5-phosphate | cytosol | - | (FisN_3Lh224 and FisN_3Hh224) or (FisN_6Hh133 and FisN_6Lh133) or (FisN_3Lh224 and FisN_3Hh224 and FisN_6Hh133 and FisN_6Lh133) | -
transketolase | D-erythrose 4-phosphate + D-xylulose 5-phosphate <-> β-D-fructofuranose 6-phosphate + D-glyceraldehyde 3-phosphate | cytosol | - | (FisN_5Lh466 and FisN_5Hh466) or (FisN_7Hh299 and FisN_7Lh299) or (FisN_25Hh076 and FisN_25Lh076) or (FisN_19Hh077 and FisN_15Hh319 and FisN_15Lh319 and FisN_19Lh077) or (FisN_22Hh224 and FisN_22Lh224) | -
transaldolase | D-sedoheptulose 7-phosphate + D-glyceraldehyde 3-phosphate <-> D-erythrose 4-phosphate + β-D-fructofuranose 6-phosphate | cytosol | - | (FisN_6Lh088 and FisN_10Hh243 and FisN_10Lh243 and FisN_6Hh088) or (FisN_10Hh243 and FisN_10Lh243) or (FisN_6Lh088 and FisN_6Hh088) or (FisN_8Hh135 and FisN_8Lh135) | -

Genes: FisN_5Lh466, FisN_5Hh466, FisN_25Hh076, FisN_25Lh076, FisN_7Hh299, FisN_7Lh299, FisN_19Hh077, FisN_15Hh319, FisN_15Lh319, FisN_19Lh077, FisN_22Hh224, FisN_22Lh224, FisN_6Hh358, FisN_6Lh358, FisN_13Lh055, FisN_13Hh055, FisN_5Lh470, FisN_5Hh470, FisN_3Lh224, FisN_3Hh224, FisN_6Hh133, FisN_6Lh133, FisN_6Lh088, FisN_10Hh243, FisN_10Lh243, FisN_6Hh088, FisN_8Hh135, FisN_8Lh135

Subsystem: pentose phosphate pathway (non-oxidative branch)